# ABC transporters - Crossiella sp. CA-258035
KEGG pathway cros02010
Organism: Crossiella sp. CA-258035 (Prokaryotes > Bacteria > Actinomycetota > Crossiella)
The steps and any description are KEGG's general ones. This genome's genes are matched to them by orthology.
Class: Environmental Information Processing > Membrane transport

[Interactions and regulation (reference wiring, genes placed by orthology)]
  Orthophosphate is linked to the complex of pstB + pstA + pstC + pstS/N8J89_06060 [pstS] (relation type not given).
  Lipopolysaccharide is linked to the complex of N8J89_00825 [wzt] + N8J89_00830 [wzm] (relation type not given).
  Alkanesulfonate is linked to the complex of N8J89_07435 [ssuB]/N8J89_40770 [ssuB] + N8J89_07430 [ssuC]/N8J89_40775 [ssuC] + N8J89_07440 [ssuA]/N8J89_40765 [ssuA] (relation type not given).
  Lipo-oligosaccharide is linked to the complex of N8J89_07100 [nodI] + N8J89_07105 [nodJ]/N8J89_07110 [nodJ] (relation type not given).
  Spermidine/Putrescine is linked to the complex of N8J89_33580 [potA] + N8J89_33570 [potB] + N8J89_33565 [potC] (relation type not given).
  Thiamine is linked to the complex of N8J89_36915 [thiQ] + N8J89_36920 [thiP] + N8J89_36925 [thiB] (relation type not given).
  Fe3+ is linked to N8J89_40925 [afuA] (relation type not given).
  Molybdate is linked to the complex of N8J89_24405 [modC] + modB + modA (relation type not given).
  L-Cystine is linked to the complex of N8J89_15810 [tcyC] + N8J89_15815 [tcyA] (relation type not given).
  L-Glutamate is linked to the complex of N8J89_09835 [gluA] + N8J89_09820 [gluD] + N8J89_09825 [gluC] + N8J89_00600 [gluB] group (N8J89_00600 [gluB], N8J89_09815 [gluB], N8J89_09830 [gluB], N8J89_11180 [gluB], N8J89_13780 [gluB]) (relation type not given).
  Putrescine is linked to N8J89_33575 [potF] (relation type not given).
  2-Aminoethylphosphonate is linked to the complex of N8J89_10405 [phnV] + N8J89_10395 [phnT] + N8J89_10390 [phnS] + N8J89_10400 [phnU] (relation type not given).
  Ciprofloxacin/Norfloxacin/Moxifloxacin is linked to the complex of N8J89_16470 [fluoroquinolone transport system ATP-binding protein] + N8J89_16465 [fluoroquinolone transport system permease protein] + N8J89_16460 [fluoroquinolone transport system permease protein] (relation type not given).
  Maltose/Maltodextrin is linked to ugpC group (ugpC, N8J89_10090 [msmX], N8J89_13045 [msmX], N8J89_19250 [msmX]) (relation type not given).
  Betaine/Choline/L-Proline is linked to the complex of N8J89_00255 [opuA]/N8J89_05105 [opuA] + N8J89_00250 [opuBD] group (N8J89_00250 [opuBD], N8J89_00260 [opuBD], N8J89_05110 [opuBD], N8J89_05115 [opuBD]) + N8J89_00265 [opuC]/N8J89_05120 [opuC] (relation type not given).
  Galactose oligosaccharide/Cyclomaltodextrin/Maltodextrin is linked to the complex of ugpC group + N8J89_02065 [ganQ] + N8J89_02070 [ganP] + N8J89_02075 [cycB] (relation type not given).
  L-Valine/L-Leucine/L-Isoleucine is linked to the complex of N8J89_30315 [livF] + N8J89_30320 [livG] + N8J89_30325 [livM] + N8J89_30330 [livH] + N8J89_29500 [livK]/N8J89_30335 [livK] (relation type not given).
  Melibiose/Raffinose/Isomaltotriose is linked to the complex of ugpC group + N8J89_17060 [msmG]/N8J89_17215 [msmG]/N8J89_28210 [msmG] + N8J89_17210 [msmF]/N8J89_28215 [msmF] + N8J89_17205 [msmE]/N8J89_28220 [msmE] (relation type not given).
  Mannitol/D-Sorbitol is linked to the complex of ugpC group + N8J89_23255 [smoG] + N8J89_23250 [smoF] + N8J89_23245 [smoE] (relation type not given).
  D-Methionine is linked to the complex of N8J89_37640 [metN] + N8J89_37635 [metI] + N8J89_37630 [metQ] (relation type not given).
  Sucrose/Maltose/alpha,alpha-Trehalose is linked to the complex of N8J89_36275 [aglE] + ugpC group (relation type not given).
  Digalacturonate is linked to the complex of N8J89_01480 [aguG] + N8J89_01485 [aguF] + N8J89_01490 [aguE] (relation type not given).
  Aldotetraouronic acid is linked to the complex of N8J89_17455 [lplC] + N8J89_17450 [lplB] + N8J89_17445 [lplA] (relation type not given).
  Oligopeptide is linked to the complex of N8J89_37425 [oppF] + N8J89_37430 [oppD] + N8J89_37435 [oppC] + N8J89_37440 [oppB] + N8J89_31905 [oppA]/N8J89_37445 [oppA] (relation type not given).
  alpha,alpha-Trehalose/Maltose is linked to the complex of N8J89_36580 [thuG] + N8J89_36585 [thuF] + N8J89_36590 [thuE] (relation type not given).
  N-Acetyl-D-glucosamine is linked to the complex of N8J89_14635 [ngcG]/N8J89_24760 [ngcG] + N8J89_14630 [ngcF]/N8J89_24765 [ngcF] + ngcE (relation type not given).
  Glutathione is linked to N8J89_36860 [gsiB] (relation type not given).
  Cellobiose is linked to the complex of ugpC group + N8J89_17015 [cebG]/N8J89_28165 [cebG] + N8J89_17020 [cebF]/N8J89_28170 [cebF] + N8J89_17025 [cebE]/N8J89_28175 [cebE] (relation type not given).
  Chitobiose is linked to the complex of N8J89_37755 [chiG] + N8J89_37750 [chiF] + N8J89_37745 [chiE] (relation type not given).
  alpha-1,5-L-Arabinobiose/alpha-1,5-L-Arabinotriose/alpha-1,5-L-Arabinotetraose is linked to ugpC group (relation type not given).
  Chitobiose is linked to the complex of N8J89_02305 [dasC]/N8J89_02470 [dasC] + N8J89_02310 [dasB]/N8J89_02465 [dasB] + N8J89_02315 [dasA]/N8J89_02460 [dasA] + ugpC group (relation type not given).
  Xylobiose is linked to the complex of N8J89_17065 [bxlF] + N8J89_17070 [bxlE] (relation type not given).
  Phospholipid is linked to the complex of N8J89_38610 [mlaF] + N8J89_13270 [mlaE] group (N8J89_13270 [mlaE], N8J89_13275 [mlaE], N8J89_38600 [mlaE], N8J89_38605 [mlaE]) + N8J89_13280 [mlaD] group (N8J89_13280 [mlaD], N8J89_13285 [mlaD], N8J89_13290 [mlaD], N8J89_13295 [mlaD], N8J89_13300 [mlaD], N8J89_13305 [mlaD], N8J89_30950 [mlaD], N8J89_30955 [mlaD], N8J89_30960 [mlaD], N8J89_30965 [mlaD], N8J89_30970 [mlaD], N8J89_30975 [mlaD], N8J89_38570 [mlaD], N8J89_38575 [mlaD], N8J89_38580 [mlaD], N8J89_38585 [mlaD], N8J89_38590 [mlaD], N8J89_38595 [mlaD]) (relation type not given).
  Manganese is linked to the complex of N8J89_18995 [mntA] + N8J89_19000 [mntB] + N8J89_18990 [mntC] (relation type not given).
  Coelichelin/Fe-enterobactin is linked to the complex of N8J89_05415 [desE] group (N8J89_05415 [desE], N8J89_01845 [fagD], N8J89_12135 [fagD], N8J89_12140 [fagD], N8J89_23335 [fagD], N8J89_25405 [fagD], N8J89_35065 [fagD]) + N8J89_01850 [fepD] group (N8J89_01850 [fepD], N8J89_05425 [fepD], N8J89_12165 [fepD], N8J89_23330 [fepD], N8J89_25400 [fepD]) + N8J89_01860 [fepC]/N8J89_12175 [fepC]/N8J89_25390 [fepC] + N8J89_01855 [fepG] group (N8J89_01855 [fepG], N8J89_05420 [fepG], N8J89_12170 [fepG], N8J89_23325 [fepG], N8J89_25395 [fepG]) (relation type not given).
  D-Glucose/D-Mannose is linked to ugpC group (relation type not given).
  Adenosine/Inosine/Uridine is linked to the complex of N8J89_04135 [bmpA] + N8J89_04150 [nupC] + N8J89_04140 [nupA] + N8J89_04145 [nupB] (relation type not given).
  D-Xylose is linked to the complex of N8J89_10650 [xylG] + N8J89_10655 [xylH] + N8J89_10645 [xylF] (relation type not given).
  AI-2/D-Ribose/D-Xylose is linked to the complex of N8J89_11285 [rbsA]/N8J89_41495 [rbsA] + N8J89_11290 [rbsC]/N8J89_34900 [rbsC]/N8J89_41500 [rbsC] + N8J89_02240 [rbsB] group (N8J89_02240 [rbsB], N8J89_11280 [rbsB], N8J89_34905 [rbsB], N8J89_41505 [rbsB], N8J89_41510 [rbsB]) (relation type not given).
  D-Galactofuranose is linked to the complex of N8J89_11245 [ytfQ]/N8J89_16030 [ytfQ] + N8J89_11240 [ytfR]/N8J89_16025 [ytfR] + yjfF group (yjfF, N8J89_11230 [ytfT], N8J89_11235 [ytfT], N8J89_16020 [ytfT]) (relation type not given).
  Biotin is linked to N8J89_35525 [bioY] (relation type not given).
  D-Fructose is linked to the complex of N8J89_40895 [frcA] + N8J89_40900 [frcC] + N8J89_40905 [frcB] (relation type not given).
  D-Rhamnose is linked to the complex of N8J89_25220 [rhaT] + N8J89_25230 [rhaQ] + N8J89_25225 [rhaP] + rhaS (relation type not given).
  Biotin is linked to the complex of N8J89_16500 [ecfT] + N8J89_35525 [bioY] (relation type not given).

[Genes]
  N8J89_07440: ABC transporter substrate-binding protein [K15553]
  N8J89_40765: ABC transporter substrate-binding protein [K15553]
  N8J89_07430: ABC transporter permease [K15554]
  N8J89_40775: ABC transporter permease [K15554]
  N8J89_07435: ABC transporter ATP-binding protein [K15555; EC 7.6.2.14]
  N8J89_40770: ABC transporter ATP-binding protein [K15555; EC 7.6.2.14]
  modA (N8J89_24395): molybdate ABC transporter substrate-binding protein [K02020]
  modB (N8J89_24400): molybdate ABC transporter permease subunit [K02018]
  N8J89_24405: ABC transporter ATP-binding protein [K02017; EC 7.3.2.5]
  N8J89_40925: ABC transporter substrate-binding protein [K02012]
  N8J89_36925: thiamine ABC transporter substrate-binding protein [K02064]
  N8J89_36920: iron ABC transporter permease [K02063]
  N8J89_36915: ABC transporter ATP-binding protein [K02062; EC 7.6.2.15]
  N8J89_33565: ABC transporter permease [K11070]
  N8J89_33570: ABC transporter permease [K11071]
  N8J89_33580: ABC transporter ATP-binding protein [K11072; EC 7.6.2.11]
  N8J89_33575: spermidine/putrescine ABC transporter substrate-binding protein [K11073]
  N8J89_10390: 2-aminoethylphosphonate ABC transporter substrate-binding protein [K11081]
  N8J89_10405: ABC transporter permease subunit [K11082]
  N8J89_10400: 2-aminoethylphosphonate ABC transporter permease subunit [K11083]
  N8J89_10395: ABC transporter ATP-binding protein [K11084]
  N8J89_00265: glycine betaine ABC transporter substrate-binding protein [K05845]
  N8J89_05120: ABC transporter substrate-binding protein [K05845]
  N8J89_00250: ABC transporter permease [K05846]
  N8J89_00260: ABC transporter permease [K05846]
  N8J89_05110: ABC transporter permease [K05846]
  N8J89_05115: ABC transporter permease [K05846]
  N8J89_00255: ATP-binding cassette domain-containing protein [K05847; EC 7.6.2.9]
  N8J89_05105: ABC transporter ATP-binding protein [K05847; EC 7.6.2.9]
  ugpC (N8J89_02060): sn-glycerol-3-phosphate ABC transporter ATP-binding protein UgpC [K10112; EC 7.5.2.-]
  N8J89_10090: ABC transporter ATP-binding protein [K10112; EC 7.5.2.-]
  N8J89_13045: ABC transporter ATP-binding protein [K10112; EC 7.5.2.-]
  N8J89_19250: ABC transporter ATP-binding protein [K10112; EC 7.5.2.-]
  ugpC (N8J89_36575): sn-glycerol-3-phosphate ABC transporter ATP-binding protein UgpC [K10112; EC 7.5.2.-]
  N8J89_02075: extracellular solute-binding protein [K15770]
  N8J89_02070: sugar ABC transporter permease [K15771]
  N8J89_02065: carbohydrate ABC transporter permease [K15772]
  N8J89_17205: extracellular solute-binding protein [K10117]
  N8J89_28220: extracellular solute-binding protein [K10117]
  N8J89_17210: sugar ABC transporter permease [K10118]
  N8J89_28215: sugar ABC transporter permease [K10118]
  N8J89_17060: carbohydrate ABC transporter permease [K10119]
  N8J89_17215: carbohydrate ABC transporter permease [K10119]
  N8J89_28210: carbohydrate ABC transporter permease [K10119]
  N8J89_23245: sugar ABC transporter substrate-binding protein [K10227]
  N8J89_23250: sugar ABC transporter permease [K10228]
  N8J89_23255: carbohydrate ABC transporter permease [K10229]
  N8J89_36275: extracellular solute-binding protein [K10232]
  N8J89_01490: extracellular solute-binding protein [K17241]
  N8J89_01485: sugar ABC transporter permease [K17242]
  N8J89_01480: carbohydrate ABC transporter permease [K17243]
  N8J89_17445: twin-arginine translocation signal domain-containing protein [K17318]
  N8J89_17450: ABC transporter permease subunit [K17319]
  N8J89_17455: carbohydrate ABC transporter permease [K17320]
  N8J89_36590: ABC transporter substrate-binding protein [K10236]
  N8J89_36585: sugar ABC transporter permease [K10237]
  N8J89_36580: carbohydrate ABC transporter permease [K10238]
  ngcE (N8J89_24770): N-acetylglucosamine/diacetylchitobiose ABC transporter substrate-binding protein [K10200]
  N8J89_14630: sugar ABC transporter permease [K10201]
  N8J89_24765: sugar ABC transporter permease [K10201]
  N8J89_14635: carbohydrate ABC transporter permease [K10202]
  N8J89_24760: carbohydrate ABC transporter permease [K10202]
  N8J89_17025: extracellular solute-binding protein [K10240]
  N8J89_28175: extracellular solute-binding protein [K10240]
  N8J89_17020: sugar ABC transporter permease [K10241]
  N8J89_28170: sugar ABC transporter permease [K10241]
  N8J89_17015: carbohydrate ABC transporter permease [K10242]
  N8J89_28165: carbohydrate ABC transporter permease [K10242]
  N8J89_02315: extracellular solute-binding protein [K17329]
  N8J89_02460: extracellular solute-binding protein [K17329]
  N8J89_02310: sugar ABC transporter permease [K17330]
  N8J89_02465: sugar ABC transporter permease [K17330]
  N8J89_02305: carbohydrate ABC transporter permease [K17331]
  N8J89_02470: carbohydrate ABC transporter permease [K17331]
  N8J89_37745: extracellular solute-binding protein [K17244]
  N8J89_37750: sugar ABC transporter permease [K17245]
  N8J89_37755: carbohydrate ABC transporter permease [K17246]
  N8J89_17070: extracellular solute-binding protein [K17326]
  N8J89_17065: sugar ABC transporter permease [K17327]
  chvE (N8J89_16070): sugar ABC transporter substrate-binding protein [K10546]
  gguB (N8J89_16080): sugar ABC transporter permease [K10547]
  gguA (N8J89_16075): sugar ABC transporter ATP-binding protein [K10548; EC 7.5.2.-]
  N8J89_13280: MCE family protein [K02067]
  N8J89_13285: MlaD family protein [K02067]
  N8J89_13290: MCE family protein [K02067]
  N8J89_13295: MCE family protein [K02067]
  N8J89_13300: MCE family protein [K02067]
  N8J89_13305: MlaD family protein [K02067]
  N8J89_30950: MlaD family protein [K02067]
  N8J89_30955: MCE family protein [K02067]
  N8J89_30960: MCE family protein [K02067]
  N8J89_30965: MCE family protein [K02067]
  N8J89_30970: MlaD family protein [K02067]
  N8J89_30975: MCE family protein [K02067]
  N8J89_38570: MCE family protein [K02067]
  N8J89_38575: MCE family protein [K02067]
  N8J89_38580: MCE family protein [K02067]
  N8J89_38585: MCE family protein [K02067]
  N8J89_38590: MCE family protein [K02067]
  N8J89_38595: MCE family protein [K02067]
  N8J89_13270: ABC transporter permease [K02066]
  N8J89_13275: ABC transporter permease [K02066]
  N8J89_38600: ABC transporter permease [K02066]
  N8J89_38605: ABC transporter permease [K02066]
  N8J89_38610: ABC transporter ATP-binding protein [K02065]
  N8J89_04135: BMP family ABC transporter substrate-binding protein [K07335]
  N8J89_04145: ABC transporter permease [K23535]
  N8J89_04150: ABC transporter permease [K23536]
  N8J89_04140: ABC transporter ATP-binding protein [K23537]
  N8J89_02240: sugar ABC transporter substrate-binding protein [K10439]
  N8J89_11280: sugar ABC transporter substrate-binding protein [K10439]
  N8J89_34905: ABC transporter substrate-binding protein [K10439]
  N8J89_41505: substrate-binding domain-containing protein [K10439]
  N8J89_41510: substrate-binding domain-containing protein [K10439]
  N8J89_11290: ABC transporter permease [K10440]
  N8J89_34900: ABC transporter permease [K10440]
  N8J89_41500: ABC transporter permease [K10440]
  N8J89_11285: sugar ABC transporter ATP-binding protein [K10441; EC 7.5.2.7]
  N8J89_41495: sugar ABC transporter ATP-binding protein [K10441; EC 7.5.2.7]
  rbsD (N8J89_41520): D-ribose pyranase [K06726; EC 5.4.99.62]
  N8J89_11245: ABC transporter substrate-binding protein [K23508]
  N8J89_16030: ABC transporter substrate-binding protein [K23508]
  N8J89_11230: ABC transporter permease [K23509]
  N8J89_11235: ABC transporter permease [K23509]
  yjfF (N8J89_16015): sugar ABC transporter permease YjfF [K23509]
  N8J89_16020: ABC transporter permease [K23509]
  N8J89_11240: sugar ABC transporter ATP-binding protein [K10820; EC 7.5.2.9]
  N8J89_16025: sugar ABC transporter ATP-binding protein [K10820; EC 7.5.2.9]
  N8J89_10645: substrate-binding domain-containing protein [K10543]
  N8J89_10655: ABC transporter permease [K10544]
  N8J89_10650: ATP-binding cassette domain-containing protein [K10545; EC 7.5.2.10]
  N8J89_40905: substrate-binding domain-containing protein [K10552]
  N8J89_40900: ABC transporter permease [K10553]
  N8J89_40895: ATP-binding cassette domain-containing protein [K10554]
  rhaS (N8J89_25235): rhamnose ABC transporter substrate-binding protein [K10559]
  N8J89_25225: ABC transporter permease [K10560]
  N8J89_25230: ABC transporter permease [K10561]
  N8J89_25220: sugar ABC transporter ATP-binding protein [K10562; EC 7.5.2.-]
  N8J89_06060: substrate-binding domain-containing protein [K02040]
  pstS (N8J89_39970): phosphate ABC transporter substrate-binding protein PstS [K02040]
  pstC (N8J89_39965): phosphate ABC transporter permease subunit PstC [K02037]
  pstA (N8J89_39960): phosphate ABC transporter permease PstA [K02038]
  pstB (N8J89_39955): phosphate ABC transporter ATP-binding protein PstB [K02036; EC 7.3.2.1]
  N8J89_00600: glutamate ABC transporter substrate-binding protein [K10005]
  N8J89_09815: transporter substrate-binding domain-containing protein [K10005]
  N8J89_09830: glutamate ABC transporter substrate-binding protein [K10005]
  N8J89_11180: glutamate ABC transporter substrate-binding protein [K10005]
  N8J89_13780: glutamate ABC transporter substrate-binding protein [K10005]
  N8J89_09825: amino acid ABC transporter permease [K10006]
  N8J89_09820: amino acid ABC transporter permease [K10007]
  N8J89_09835: amino acid ABC transporter ATP-binding protein [K10008; EC 7.4.2.1]
  N8J89_15815: ABC transporter substrate-binding protein/permease [K02424]
  N8J89_15810: amino acid ABC transporter ATP-binding protein [K10010; EC 7.4.2.1]
  N8J89_29500: ABC transporter substrate-binding protein [K01999]
  N8J89_30335: branched-chain amino acid ABC transporter substrate-binding protein [K01999]
  N8J89_30330: branched-chain amino acid ABC transporter permease [K01997]
  N8J89_30325: branched-chain amino acid ABC transporter permease [K01998]
  N8J89_30320: ABC transporter ATP-binding protein [K01995]
  N8J89_30315: ABC transporter ATP-binding protein [K01996]
  N8J89_37630: MetQ/NlpA family ABC transporter substrate-binding protein [K02073]
  N8J89_37635: ABC transporter permease [K02072]
  N8J89_37640: methionine ABC transporter ATP-binding protein [K02071]
  N8J89_31905: ABC transporter substrate-binding protein [K15580]
  N8J89_37445: ABC transporter substrate-binding protein [K15580]
  N8J89_37440: ABC transporter permease [K15581]
  N8J89_37435: ABC transporter permease [K15582]
  N8J89_37430: ABC transporter ATP-binding protein [K15583]
  N8J89_37425: dipeptide ABC transporter ATP-binding protein [K10823]
  N8J89_36860: ABC transporter family substrate-binding protein [K13889]
  N8J89_05415: ABC transporter substrate-binding protein [K25287]
  N8J89_01845: ABC transporter substrate-binding protein [K25286]
  N8J89_12135: iron-siderophore ABC transporter substrate-binding protein [K25286]
  N8J89_12140: iron-siderophore ABC transporter substrate-binding protein [K25286]
  N8J89_23335: iron-siderophore ABC transporter substrate-binding protein [K25286]
  N8J89_25405: ABC transporter substrate-binding protein [K25286]
  N8J89_35065: iron-siderophore ABC transporter substrate-binding protein [K25286]
  N8J89_01850: iron ABC transporter permease [K23186]
  N8J89_05425: iron ABC transporter permease [K23186]
  N8J89_12165: iron chelate uptake ABC transporter family permease subunit [K23186]
  N8J89_23330: iron chelate uptake ABC transporter family permease subunit [K23186]
  N8J89_25400: iron chelate uptake ABC transporter family permease subunit [K23186]
  N8J89_01855: iron chelate uptake ABC transporter family permease subunit [K23187]
  N8J89_05420: iron chelate uptake ABC transporter family permease subunit [K23187]
  N8J89_12170: iron chelate uptake ABC transporter family permease subunit [K23187]
  N8J89_23325: iron chelate uptake ABC transporter family permease subunit [K23187]
  N8J89_25395: iron chelate uptake ABC transporter family permease subunit [K23187]
  N8J89_01860: ABC transporter ATP-binding protein [K23188; EC 7.2.2.17, 7.2.2.-]
  N8J89_12175: ABC transporter ATP-binding protein [K23188; EC 7.2.2.17, 7.2.2.-]
  N8J89_25390: ABC transporter ATP-binding protein [K23188; EC 7.2.2.17, 7.2.2.-]
  N8J89_18990: metal ABC transporter substrate-binding protein [K11601]
  N8J89_19000: metal ABC transporter permease [K11602]
  N8J89_18995: metal ABC transporter ATP-binding protein [K11603; EC 7.2.2.5]
  N8J89_35525: biotin transporter BioY [K03523]
  N8J89_16500: energy-coupling factor transporter transmembrane component T [K16785]
  N8J89_00830: ABC transporter permease [K09690]
  N8J89_00825: ABC transporter ATP-binding protein [K09691; EC 7.5.2.14]
  N8J89_07105: ABC transporter permease [K09694]
  N8J89_07110: ABC transporter permease [K09694]
  N8J89_07100: ABC transporter ATP-binding protein [K09695]
  N8J89_16460: ABC transporter permease [K16905]
  N8J89_16465: fluoroquinolone transporter permease [K16906]
  N8J89_16470: ABC transporter ATP-binding protein [K16907; EC 7.6.2.-]
  ftsX (N8J89_35945): permease-like cell division protein FtsX [K09811]
  ftsE (N8J89_35950): cell division ATP-binding protein FtsE [K09812]
  N8J89_10970: ABC transporter ATP-binding protein [K14698; EC 7.-.-.-]
  N8J89_17695: ABC transporter ATP-binding protein [K14698; EC 7.-.-.-]
  N8J89_19270: ABC transporter ATP-binding protein [K14698; EC 7.-.-.-]
  N8J89_10975: ABC transporter ATP-binding protein [K14699; EC 7.-.-.-]
  N8J89_17700: ABC transporter ATP-binding protein [K14699; EC 7.-.-.-]
  N8J89_19265: ABC transporter ATP-binding protein [K14699; EC 7.-.-.-]
  N8J89_15770: ABC transporter ATP-binding protein [K18887]
  N8J89_15775: ABC transporter ATP-binding protein [K18888]
  cydD (N8J89_40960): thiol reductant ABC exporter subunit CydD [K16014]
  N8J89_19595: ATP-binding cassette domain-containing protein [K18230]
